A KEGG organism pathway
Organism: Rhizophagus irregularis (Eukaryotes > Fungi > Fungi incertae sedis > Mucoromycota)
Projected from a reference pathway through KEGG orthologs, so not all of it need apply to this organism.

[Reactions]
  gamma-L-Glutamyl-L-cysteine => Glutathione. ATP + gamma-L-Glutamyl-L-cysteine + Glycine <=> ADP + Orthophosphate + Glutathione (R00497, EC 6.3.2.3). Catalysed by glutathione synthase: OCT59_013521.
  5-Oxoproline => L-Glutamate. ATP + 5-Oxoproline + 2 H2O <=> ADP + Orthophosphate + L-Glutamate (R00251, EC 3.5.2.9). Catalysed by 5-oxoprolinase (ATP-hydrolysing): OCT59_021637.
  Cys-Gly => Glycine + L-Cysteine. Cys-Gly + H2O <=> L-Cysteine + Glycine (R00899, EC 3.4.13.-). Catalysed by Cys-Gly metallodipeptidase DUG1: OCT59_023002.
  R-S-Cysteinylglycine => S-Substituted L-cysteine + Glycine. R-S-Cysteinylglycine + H2O <=> S-Substituted L-cysteine + Glycine (R04951, EC 3.4.13.-). Catalysed by Cys-Gly metallodipeptidase DUG1: OCT59_023002.
  Glutathione <=> Cys-Gly + 5-Oxoproline (R11861, EC 4.3.2.7). Catalysed by glutathione-specific gamma-glutamylcyclotransferase: OCT59_022655.
  Glutathione => Glutathione disulfide. 2 Glutathione + ROOH <=> Glutathione disulfide + H2O + ROH (R12578, EC 1.11.1.27). Catalysed by glutaredoxin/glutathione-dependent peroxiredoxin: OCT59_008269.

The pathway described above: Glutathione metabolism - Rhizophagus irregularis
KEGG pathway rie00480
Class: Metabolism > Metabolism of other amino acids
